Purine nucleoside salvage in Chryseobacterium glaciei

Class: Purine metabolism. Proteins placed by automatic annotation (unreviewed entries).

Other members. Genes: A0O34_12270 (A0A172XW76)
